IMP biosynthesis via de novo pathway in Desulfitobacterium hafniense DCB-2

Class: Purine metabolism. Proteins placed by automatic annotation (unreviewed entries).

Sub-pathway: 5-amino-1-(5-phospho-D-ribosyl)imidazole-4-carboxylate from 5-amino-1-(5-phospho-D-ribosyl)imidazole (N5-CAIR route)
Step 2 of 2: 5-(carboxyamino)imidazole ribonucleotide mutase (EC 5.4.99.18). Genes: purE (Dhaf_1472, B8FNZ9)
  5-carboxyamino-1-(5-phospho-D-ribosyl)imidazole + H(+) = 5-amino-1-(5-phospho-D-ribosyl)imidazole-4-carboxylate [RHEA:13193]

Sub-pathway: 5-amino-1-(5-phospho-D-ribosyl)imidazole-4-carboxamide from 5-amino-1-(5-phospho-D-ribosyl)imidazole-4-carboxylate
Step 1 of 2: phosphoribosylaminoimidazolesuccinocarboxamide synthase (EC 6.3.2.6). Genes: Dhaf_0799 (B8FWX6)
  5-amino-1-(5-phospho-D-ribosyl)imidazole-4-carboxylate + L-aspartate + ATP = (2S)-2-[5-amino-1-(5-phospho-beta-D-ribosyl)imidazole-4-carboxamido]succinate + ADP + phosphate + 2 H(+) [RHEA:22628]
Step 2 of 2: adenylosuccinate lyase (EC 4.3.2.2). Genes: Dhaf_4928 (B8G0I6)
  N(6)-(1,2-dicarboxyethyl)-AMP = fumarate + AMP [RHEA:16853]
  (2S)-2-[5-amino-1-(5-phospho-beta-D-ribosyl)imidazole-4-carboxamido]succinate = 5-amino-1-(5-phospho-beta-D-ribosyl)imidazole-4-carboxamide + fumarate [RHEA:23920]
Step 2 of 2: adenylosuccinate lyase (EC 4.3.2.2). Genes: Dhaf_1473 (B8FP00)
  (2S)-2-[5-amino-1-(5-phospho-beta-D-ribosyl)imidazole-4-carboxamido]succinate = 5-amino-1-(5-phospho-beta-D-ribosyl)imidazole-4-carboxamide + fumarate [RHEA:23920]
  N(6)-(1,2-dicarboxyethyl)-AMP = fumarate + AMP [RHEA:16853]

Sub-pathway: N(1)-(5-phospho-D-ribosyl)glycinamide from 5-phospho-alpha-D-ribose 1-diphosphate
Step 1 of 2: amidophosphoribosyltransferase (EC 2.4.2.14). Genes: purF (Dhaf_1475, B8FP02)
  5-phospho-beta-D-ribosylamine + L-glutamate + diphosphate = 5-phospho-alpha-D-ribose 1-diphosphate + L-glutamine + H2O [RHEA:14905]
Step 2 of 2: phosphoribosylamine--glycine ligase (EC 6.3.4.13). Genes: purD (Dhaf_1480, B8FP07)
  5-phospho-beta-D-ribosylamine + glycine + ATP = N(1)-(5-phospho-beta-D-ribosyl)glycinamide + ADP + phosphate + H(+) [RHEA:17453]

Sub-pathway: N(2)-formyl-N(1)-(5-phospho-D-ribosyl)glycinamide from N(1)-(5-phospho-D-ribosyl)glycinamide (10-formyl THF route)
Step 1 of 1: phosphoribosylglycinamide formyltransferase 1 (EC 2.1.2.2). Genes: purN (Dhaf_1477, B8FP04)
  N(1)-(5-phospho-beta-D-ribosyl)glycinamide + (6R)-10-formyltetrahydrofolate = N(2)-formyl-N(1)-(5-phospho-beta-D-ribosyl)glycinamide + (6S)-5,6,7,8-tetrahydrofolate + H(+) [RHEA:15053]
